O-Antigen repeat unit biosynthesis - Meiothermus ruber DSM 1279
KEGG pathway mre00542
Organism: Meiothermus ruber DSM 1279 (Prokaryotes > Bacteria > Deinococcota > Meiothermus)
Projected from a reference pathway through KEGG orthologs, so not all of it need apply to this organism.
Class: Metabolism > Glycan biosynthesis and metabolism

## Genes
* K649_10555: family 4 glycosyl transferase [K02851; EC 2.7.8.33, 2.7.8.35]
* K649_01480: family 4 glycosyl transferase [K02851; EC 2.7.8.33, 2.7.8.35]
